Organism: Brassica napus
Source: MapMan bin assignment (PLAZA 5.0)

Genes assigned to this bin (21):
C06p38010 A07p32230 C06p38000 A08p30900 C06p28670 C06p38590 A02p12510 C06p37990 A02p18060 A07p32250 C02p23210 A07p26270 C02p30090 C08p17950 A09p60380 A07p32260 A02p14330 C08p43870 C02p20610 A07p32240 A07p32500

MapMan bin: Phytohormone action > jasmonic acid > biosynthesis > 13-lipoxygenase (LOX)
Identifier: 11.7.1.2
Parent bin: Phytohormone action > jasmonic acid > biosynthesis
